Glycerol degradation via glycerol kinase pathway in Collinsella tanakaei YIT 12063

Class: Polyol metabolism. Proteins placed by automatic annotation (unreviewed entries).

Sub-pathway: sn-glycerol 3-phosphate from glycerol
Step 1 of 1: glycerol kinase (EC 2.7.1.30). Genes: glpK (HMPREF9452_01740, G1WKC0)
  glycerol + ATP = sn-glycerol 3-phosphate + ADP + H(+) [RHEA:21644]
